Vradi01g11670 targets
Vigna radiata, PlantRegMap

Method: promoter scan with the factor's binding motif, no further support

Genes with the motif in their promoter (275):
Vradi0261s00040 Vradi02g06540 Vradi0373s00070 Vradi08g05860 Vradi06g03270 Vradi08g06300 Vradi05g02110 Vradi0051s00090 Vradi07g06430 Vradi03g10080 Vradi02g10910 Vradi02g11490 Vradi11g00710 Vradi0227s00010 Vradi09g01190 Vradi0394s00020 Vradi06g14460 Vradi08g16230 Vradi0234s00110 Vradi07g22310 Vradi08g03990 Vradi11g11910 Vradi0382s00050 Vradi02g05590 Vradi04g09860
Vradi04g02780 Vradi04g06650 Vradi07g07570 Vradi11g08050 Vradi01g03630 Vradi11g03910 Vradi01g10690 Vradi05g04150 Vradi03g09360 Vradi08g16770 Vradi07g22430 Vradi05g18200 Vradi08g00180 Vradi08g01340 Vradi07g30750 Vradi08g14690 Vradi07g17990 Vradi0401s00010 Vradi0251s00080 Vradi0201s00040 Vradi10g07540 Vradi0415s00050 Vradi05g04530 Vradi0023s00980 Vradi04g04800
Vradi0235s00030 Vradi03g09190 Vradi04g02660 Vradi0285s00080 Vradi0309s00050 Vradi05g07040 Vradi01g06270 Vradi05g17200 Vradi07g02120 Vradi07g19970 Vradi01g00350 Vradi11g08910 Vradi08g09120 Vradi0048s00400 Vradi09g09190 Vradi0292s00090 Vradi02g12320 Vradi0292s00150 Vradi01g07980 Vradi05g00860 Vradi08g02000 Vradi0273s00180 Vradi11g10460 Vradi11g05200 Vradi08g11000
Vradi05g20140 Vradi0129s00250 Vradi02g06140 Vradi0223s00430 Vradi08g08620 Vradi0190s00350 Vradi11g05290 Vradi10g11620 Vradi01g02560 Vradi0238s00030 Vradi07g08370 Vradi08g04220 Vradi07g23350 Vradi02g13300 Vradi0207s00070 Vradi07g01040 Vradi09g05900 Vradi04g07010 Vradi08g18430 Vradi05g13900 Vradi08g21010 Vradi05g05030 Vradi10g07500 Vradi01g12230 Vradi0180s00030
Vradi0170s00080 Vradi02g04910 Vradi02g14510 Vradi02g02930 Vradi01g00090 Vradi06g12150 Vradi08g12840 Vradi04g04630 Vradi08g12130 Vradi08g09650 Vradi10g02780 Vradi07g01100 Vradi09g02020 Vradi07g27430 Vradi10g09670 Vradi06g06340 Vradi0365s00010 Vradi03g04620 Vradi01g11420 Vradi07g23080 Vradi08g17090 Vradi02g08680 Vradi06g00030 Vradi02g09030 Vradi02g03070
Vradi09g02720 Vradi07g13020 Vradi05g12010 Vradi07g21550 Vradi07g07170 Vradi06g07620 Vradi01g12440 Vradi0086s00560 Vradi08g04500 Vradi02g08510 Vradi03g05520 Vradi01g11530 Vradi07g08800 Vradi09g05350 Vradi08g03690 Vradi08g01440 Vradi09g06970 Vradi0007s02550 Vradi08g00270 Vradi10g04720 Vradi10g00760 Vradi09g07900 Vradi0261s00050 Vradi0246s00070 Vradi05g09830
Vradi11g08900 Vradi0043s00190 Vradi08g22350 Vradi10g02360 Vradi06g13720 Vradi0350s00010 Vradi05g22540 Vradi0100s00320 Vradi03g05780 Vradi04g01750 Vradi07g22520 Vradi02g08000 Vradi05g19460 Vradi0381s00010 Vradi06g16260 Vradi0315s00090 Vradi0304s00100 Vradi04g00670 Vradi11g09840 Vradi01g01750 Vradi11g01200 Vradi09g04950 Vradi07g07830 Vradi10g05110 Vradi01g02490
Vradi09g08230 Vradi04g08920 Vradi09g08480 Vradi07g05240 Vradi08g17130 Vradi0305s00060 Vradi11g08040 Vradi0194s00120 Vradi0222s00080 Vradi0147s00070 Vradi03g09760 Vradi08g12250 Vradi10g13050 Vradi02g10150 Vradi0418s00020 Vradi07g25060 Vradi05g00890 Vradi03g01190 Vradi02g03230 Vradi10g11210 Vradi07g25180 Vradi10g06360 Vradi01g09550 Vradi03g08350 Vradi09g02040
Vradi0825s00010 Vradi05g05530 Vradi03g06720 Vradi02g14440 Vradi0293s00030 Vradi01g04140 Vradi06g12210 Vradi02g05770 Vradi0347s00090 Vradi05g07990 Vradi07g06140 Vradi0007s00900 Vradi05g21030 Vradi05g12210 Vradi0275s00110 Vradi0253s00260 Vradi0073s00210 Vradi08g06120 Vradi10g09310 Vradi01g07770 Vradi06g01200 Vradi07g09830 Vradi08g20290 Vradi07g21500 Vradi0399s00020
Vradi0380s00100 Vradi08g10850 Vradi07g20810 Vradi0023s00600 Vradi08g03800 Vradi02g08900 Vradi08g03190 Vradi08g10140 Vradi10g01290 Vradi06g03220 Vradi11g03480 Vradi06g02280 Vradi0095s00170 Vradi04g02820 Vradi01g01710 Vradi08g18550 Vradi03g04050 Vradi09g02810 Vradi01g01970 Vradi01g11100 Vradi06g06610 Vradi08g05080 Vradi0212s00050 Vradi04g02960 Vradi09g09820
Vradi05g00870 Vradi01g03430 Vradi04g04550 Vradi07g26070 Vradi09g01370 Vradi10g07890 Vradi05g08970 Vradi08g14890 Vradi09g06840 Vradi03g01420 Vradi05g03970 Vradi0070s00400 Vradi08g21260 Vradi08g03360 Vradi06g12930 Vradi10g13090 Vradi06g08420 Vradi02g13530 Vradi06g09310 Vradi03g03290 Vradi08g07400 Vradi06g11380 Vradi01g05820 Vradi08g22130 Vradi07g00200
